Organism: Populus trichocarpa
Source: MapMan bin assignment (PLAZA 5.0)

Genes assigned to this bin (1):
- LOC7462133 (mediator of RNA polymerase II transcription subunit 22a)

MapMan bin: RNA biosynthesis > RNA polymerase II-dependent transcription > transcription co-activation > MEDIATOR complex > head module > component MED22
Identifier: 15.3.4.4.1.8
Parent bin: RNA biosynthesis > RNA polymerase II-dependent transcription > transcription co-activation > MEDIATOR complex > head module
